O-Antigen nucleotide sugar biosynthesis - Polaribacter sp. Q13
KEGG pathway polq00541
Organism: Polaribacter sp. Q13 (Prokaryotes > Bacteria > Bacteroidota > Polaribacter)
Projected from a reference pathway through KEGG orthologs, so not all of it need apply to this organism.
Class: Metabolism > Glycan biosynthesis and metabolism

[CMP-KDO biosynthesis, ribulose-5P => CMP-KDO (module M00063, complete in this genome)]
Step 1: D-Ribulose 5-phosphate <=> D-Arabinose 5-phosphate. D-Arabinose 5-phosphate <=> D-Ribulose 5-phosphate (R01530, EC 5.3.1.13). Catalysed by arabinose-5-phosphate isomerase: JOP69_00555.
Step 2: D-Arabinose 5-phosphate => 3-Deoxy-D-manno-octulosonate 8-phosphate. 3-Deoxy-D-manno-octulosonate 8-phosphate + Orthophosphate <=> Phosphoenolpyruvate + D-Arabinose 5-phosphate + H2O (R03254, EC 2.5.1.55). Catalysed by 2-dehydro-3-deoxyphosphooctonate aldolase (KDO 8-P synthase): kdsA (JOP69_16570).
Step 3: 3-Deoxy-D-manno-octulosonate 8-phosphate => 3-Deoxy-D-manno-octulosonate. 3-Deoxy-D-manno-octulosonate 8-phosphate + H2O <=> 3-Deoxy-D-manno-octulosonate + Orthophosphate (R03350, EC 3.1.3.45). Catalysed by 3-deoxy-D-manno-octulosonate 8-phosphate phosphatase (KDO 8-P phosphatase): JOP69_06765.
Step 4: 3-Deoxy-D-manno-octulosonate => CMP-3-deoxy-D-manno-octulosonate. CTP + 3-Deoxy-D-manno-octulosonate <=> Diphosphate + CMP-3-deoxy-D-manno-octulosonate (R03351, EC 2.7.7.38). Catalysed by 3-deoxy-manno-octulosonate cytidylyltransferase (CMP-KDO synthetase): kdsB (JOP69_07140), JOP69_08720.

[dTDP-L-Rha biosynthesis, Glc-1P => dTDP-L-Rha (module M00793, complete in this genome)]
Step 1: D-Glucose 1-phosphate => dTDP-glucose. dTTP + D-Glucose 1-phosphate <=> Diphosphate + dTDP-glucose (R02328, EC 2.7.7.24). Catalysed by glucose-1-phosphate thymidylyltransferase: JOP69_07420, rfbA (JOP69_13375), JOP69_13465.
Step 2: dTDP-glucose => dTDP-4-oxo-6-deoxy-D-glucose. dTDP-glucose <=> dTDP-4-oxo-6-deoxy-D-glucose + H2O (R06513, EC 4.2.1.46). Catalysed by dTDP-glucose 4,6-dehydratase: rfbB (JOP69_13370).
Step 3: dTDP-4-oxo-6-deoxy-D-glucose <=> dTDP-4-dehydro-beta-L-rhamnose (R06514, EC 5.1.3.13). Catalysed by dTDP-4-dehydrorhamnose 3,5-epimerase: rfbC (JOP69_13380).
Step 4: dTDP-4-dehydro-beta-L-rhamnose => dTDP-L-rhamnose. dTDP-L-rhamnose + NADP+ <=> dTDP-4-dehydro-beta-L-rhamnose + NADPH + H+ (R02777, EC 1.1.1.133). Catalysed by dTDP-4-dehydrorhamnose reductase: JOP69_07670.

[UDP-GalNAcA biosynthesis, UDP-GlcNAc => UDP-GalNAcA (module M01036, complete in this genome)]
Step 1: UDP-N-acetyl-alpha-D-glucosamine => UDP-N-acetyl-2-amino-2-deoxy-D-glucuronate. UDP-N-acetyl-alpha-D-glucosamine + 2 NAD+ + H2O <=> UDP-N-acetyl-2-amino-2-deoxy-D-glucuronate + 2 NADH + 2 H+ (R00421, EC 1.1.1.136). Catalysed by UDP-N-acetyl-D-glucosamine/UDP-N-acetyl-D-galactosamine dehydrogenase: JOP69_08765.
Step 2: UDP-N-acetyl-2-amino-2-deoxy-D-glucuronate <=> UDP-N-acetyl-D-galactosaminuronic acid (R08706, EC 5.1.3.45). Catalysed by UDP-N-acetylglucosamine/UDP-N-acetyl-alpha-D-glucosaminouronate 4-epimerase: JOP69_08770.
Step 3: From the substrate of step 1: UDP-N-acetyl-alpha-D-glucosamine <=> UDP-N-acetyl-D-galactosamine (R00418, EC 5.1.3.7). Catalysed by UDP-N-acetylglucosamine/UDP-N-acetyl-alpha-D-glucosaminouronate 4-epimerase: JOP69_08770.
Step 4: UDP-N-acetyl-D-galactosamine => UDP-N-acetyl-D-galactosaminuronic acid. UDP-N-acetyl-D-galactosamine + 2 NAD+ + H2O <=> UDP-N-acetyl-D-galactosaminuronic acid + 2 NADH + 2 H+ (R06894, EC 1.1.1.-). Catalysed by UDP-N-acetyl-D-glucosamine/UDP-N-acetyl-D-galactosamine dehydrogenase: JOP69_08765.

[dTDP-D-Fuc4NAc biosynthesis, Glc-1P => dTDP-D-Fuc4NAc (module M01025, complete in this genome)]
Step 1: D-Glucose 1-phosphate => dTDP-glucose. Reaction R02328 (JOP69_07420, rfbA, JOP69_13465), as in step 1 of module M00793.
Step 2: dTDP-glucose => dTDP-4-oxo-6-deoxy-D-glucose. Reaction R06513 (rfbB), as in step 2 of module M00793.
Step 3: dTDP-4-oxo-6-deoxy-D-glucose => dTDP-4-amino-4,6-dideoxy-D-galactose. dTDP-4-amino-4,6-dideoxy-D-galactose + 2-Oxoglutarate <=> dTDP-4-oxo-6-deoxy-D-glucose + L-Glutamate (R04438, EC 2.6.1.59). Catalysed by dTDP-4-amino-4,6-dideoxygalactose transaminase: rffA (JOP69_00390).
Step 4: dTDP-4-amino-4,6-dideoxy-D-galactose => dTDP-4-acetamido-4,6-dideoxy-alpha-D-galactose. Acetyl-CoA + dTDP-4-amino-4,6-dideoxy-D-galactose <=> CoA + dTDP-4-acetamido-4,6-dideoxy-alpha-D-galactose (R10142, EC 2.3.1.210). Catalysed by dTDP-4-amino-4,6-dideoxy-D-galactose acyltransferase: JOP69_00385.

[GDP-L-Fuc biosynthesis, GDP-Man => GDP-L-Fuc (module M01016, complete in this genome)]
Step 1: GDP-mannose => GDP-4-dehydro-6-deoxy-D-mannose. GDP-mannose <=> GDP-4-dehydro-6-deoxy-D-mannose + H2O (R00888, EC 4.2.1.47). Catalysed by GDPmannose 4,6-dehydratase: gmd (JOP69_08730).
Step 2: GDP-4-dehydro-6-deoxy-D-mannose => GDP-L-fucose. GDP-L-fucose + NADP+ <=> GDP-4-dehydro-6-deoxy-D-mannose + NADPH + H+ (R05692, EC 1.1.1.271). Catalysed by GDP-L-fucose synthase: JOP69_08740.

[UDP-ManNAc3NAcA biosynthesis, UDP-GlcNAc => UDP-ManNAc3NAcA (module M01035, partly present)]
Step 1: UDP-N-acetyl-alpha-D-glucosamine => UDP-N-acetyl-2-amino-2-deoxy-D-glucuronate. Reaction R00421 (JOP69_08765), as in step 1 of module M01036.
Step 2: UDP-N-acetyl-2-amino-2-deoxy-D-glucuronate => UDP-2-acetamido-2-deoxy-alpha-D-ribo-hex-3-uluronate. UDP-N-acetyl-2-amino-2-deoxy-D-glucuronate + NAD+ <=> UDP-2-acetamido-2-deoxy-alpha-D-ribo-hex-3-uluronate + NADH + H+ (R10140, EC 1.1.1.335). Catalysed by UDP-N-acetyl-2-amino-2-deoxyglucuronate dehydrogenase: JOP69_08760.
Step 3: UDP-2-acetamido-2-deoxy-alpha-D-ribo-hex-3-uluronate => UDP-2-acetamido-3-amino-2,3-dideoxy-alpha-D-glucuronate. UDP-2-acetamido-2-deoxy-alpha-D-ribo-hex-3-uluronate + L-Glutamate <=> UDP-2-acetamido-3-amino-2,3-dideoxy-alpha-D-glucuronate + 2-Oxoglutarate (R10141, EC 2.6.1.98). Catalysed by UDP-2-acetamido-2-deoxy-ribo-hexuluronate aminotransferase: JOP69_16110.
Step 4: UDP-2-acetamido-3-amino-2,3-dideoxy-alpha-D-glucuronate => UDP-2,3-diacetamido-2,3-dideoxy-alpha-D-glucuronate. Acetyl-CoA + UDP-2-acetamido-3-amino-2,3-dideoxy-alpha-D-glucuronate <=> CoA + UDP-2,3-diacetamido-2,3-dideoxy-alpha-D-glucuronate (R10100, EC 2.3.1.201). Catalysed by UDP-2-acetamido-3-amino-2,3-dideoxy-glucuronate N-acetyltransferase: JOP69_11165.
Step 5: UDP-2,3-diacetamido-2,3-dideoxy-alpha-D-glucuronate => UDP-2,3-diacetamido-2,3-dideoxy-alpha-D-mannuronate. Reaction R09600. No gene is listed for this step.

[Further reactions]
* UDP-glucose => UDP-glucuronate. UDP-glucose + H2O + 2 NAD+ <=> UDP-glucuronate + 2 NADH + 2 H+ (R00286, EC 1.1.1.22). Catalysed by UDPglucose 6-dehydrogenase: JOP69_08745.
* UDP-N-acetyl-alpha-D-glucosamine <=> UDP-N-acetyl-D-mannosamine (R00420, EC 5.1.3.14). Catalysed by UDP-N-acetylglucosamine 2-epimerase (non-hydrolysing): wecB (JOP69_00490).

[Modules complete in this genome]
* CMP-KDO biosynthesis, ribulose-5P => CMP-KDO (M00063)
* dTDP-L-Rha biosynthesis, Glc-1P => dTDP-L-Rha (M00793)
* GDP-L-Fuc biosynthesis, GDP-Man => GDP-L-Fuc (M01016)
* UDP-GalNAcA biosynthesis, UDP-GlcNAc => UDP-GalNAcA (M01036)
* dTDP-D-Fuc4NAc biosynthesis, Glc-1P => dTDP-D-Fuc4NAc (M01025)
